A KEGG organism pathway
Organism: Fluviicola taffensis (Prokaryotes > Bacteria > Bacteroidota > Fluviicola)
Genes are placed on KEGG's reference pathway by orthology. The organism may not use every step.

## Reactions
  3-Oxo-OPC8-CoA => OPC6-CoA. OPC6-CoA + Acetyl-CoA <=> CoA + 3-Oxo-OPC8-CoA (R07891, EC 2.3.1.16). Catalysed by acetyl-CoA acyltransferase: Fluta_2447.
  3-Oxo-OPC6-CoA => OPC4-CoA. OPC4-CoA + Acetyl-CoA <=> CoA + 3-Oxo-OPC6-CoA (R07895, EC 2.3.1.16). Catalysed by acetyl-CoA acyltransferase: Fluta_2447.
  3-Oxo-OPC4-CoA => (+)-7-Isojasmonic acid CoA. (+)-7-Isojasmonic acid CoA + Acetyl-CoA <=> CoA + 3-Oxo-OPC4-CoA (R07899, EC 2.3.1.16). Catalysed by acetyl-CoA acyltransferase: Fluta_2447.

The pathway described above: alpha-Linolenic acid metabolism - Fluviicola taffensis
KEGG pathway fte00592
Class: Metabolism > Lipid metabolism
